Pyrimidine biosynthesis in Candidatus Paracaedibacteraceae bacterium Lake Konstanz

Genome GCA_014896945.1 (Alphaproteobacteria); 3 of 10 orthologous groups present.

- Adk, Adenylate kinase (COG0563; EC 2.7.4.3): CPBP_00099 (QOL19347.1, 215 aa)
  AMP + ATP = 2 ADP
- PyrH, Uridylate kinase (COG0528; EC 2.7.4.22): CPBP_00491 (QOL19725.1, 234 aa)
  UMP + ATP = UDP + ADP
- Ndk, Nucleoside diphosphate kinase (COG0105; EC 2.7.4.6): CPBP_00819 (QOL20042.1, 140 aa)
  (1) a ribonucleoside 5'-diphosphate + ATP = a ribonucleoside 5'-triphosphate + ADP. (2) a 2'-deoxyribonucleoside 5'-diphosphate + ATP = a 2'-deoxyribonucleoside 5'-triphosphate + ADP
Not found in this genome: PyrB (COG0540), PyrC (COG0418), AllB (COG0044), PyrD (COG0167), PyrE (COG0461), PyrF (COG0284), PyrG (COG0504)
